# Lipid metabolism > galactolipid and sulfolipid biosynthesis > plastidial UDP-glucose pyrophosphorylase

Organism: Spirodela polyrhiza
Source: MapMan bin assignment (PLAZA 5.0)

Genes assigned to this bin (1):
- Spipo23G0039100

Identifier: 5.3.5
Parent bin: Lipid metabolism > galactolipid and sulfolipid biosynthesis
